Clusters of the STRING functional association network
Organism: Cryptococcus deuterogattii R265
Each line gives the genes, then the name.

CNBG_0158, CNBG_0458, CNBG_0795, MED4, CNBG_1753, MED10, MED17, CNBG_1897, CNBG_3573, CNBG_5445, CNBG_4837, CNBG_5771, CNBG_5710, CNBG_5027, CNBG_5112, MED6, CNBG_1469, CNBG_3574, CNBG_3649, CNBG_4203, CNBG_4284, CNBG_4799, CNBG_0956, CNBG_1531, CNBG_4150, CNBG_9241 -> Mediator complex, and AMP-binding enzyme C-terminal domain
CNBG_0158, CNBG_0458, CNBG_0795, MED4, MED10, MED17, CNBG_1897, CNBG_5445, CNBG_4837, CNBG_5771, CNBG_5710, CNBG_5027, CNBG_5112, MED6, CNBG_1469, CNBG_3574, CNBG_3649, CNBG_4799, CNBG_4150, CNBG_9241 -> Mediator complex, and AMP-binding enzyme C-terminal domain
CNBG_0795, MED4, MED10, MED17, CNBG_5445, CNBG_4837, CNBG_5771, CNBG_5027, CNBG_5112, MED6, CNBG_1469, CNBG_3574, CNBG_3649, CNBG_4799, CNBG_9241 -> Mediator complex
CNBG_0795, MED4, MED10, MED17, CNBG_4837, CNBG_5771, CNBG_5112, MED6, CNBG_3574, CNBG_3649 -> Mediator complex
MED10, MED17, CNBG_4837, CNBG_5112, MED6 -> Activator
CNBG_0863, CNBG_1318, CNBG_2410, CNBG_2875, CNBG_1034, CNBG_1691, CNBG_9645 -> Mixed, incl. 4-phosphopantetheinyl transferase domain, and Phosphopantetheine attachment site
CNBG_0208, CNBG_2450, CNBG_2332, CNBG_4328, CNBG_5756, CNBG_5386 -> Mixed, incl. Rhamnose metabolic process, and 3-oxo-5-alpha-steroid 4-dehydrogenase
CNBG_0438, CNBG_0513, CNBG_1043, CNBG_0072, CNBG_0652, CNBG_0697, CNBG_1758, CNBG_1537, CNBG_2893, CNBG_3483, CNBG_3598, CNBG_3425, CNBG_3650, CNBG_4743, CNBG_4565, CNBG_5233, CNBG_5553, CNBG_1089, CNBG_1099, CNBG_1699, CNBG_2019, CNBG_2289, CNBG_3274, CNBG_4233, CNBG_0746, CNBG_1396, CNBG_1921, CNBG_2676, CNBG_2856, CNBG_5116, CNBG_5896, CNBG_9030, CNBG_9029 -> Steroid biosynthetic process, and Farnesyl diphosphate biosynthetic process
CNBG_0438, CNBG_0513, CNBG_1043, CNBG_0652, CNBG_0697, CNBG_1537, CNBG_2893, CNBG_3483, CNBG_3598, CNBG_3425, CNBG_3650, CNBG_5553, CNBG_1089, CNBG_1099, CNBG_1699, CNBG_3274, CNBG_4233, CNBG_0746, CNBG_1396, CNBG_1921, CNBG_5116, CNBG_5896 -> Steroid biosynthesis, and Endogenous sterols
CNBG_0438, CNBG_0513, CNBG_1043, CNBG_0652, CNBG_0697, CNBG_1537, CNBG_2893, CNBG_3483, CNBG_3598, CNBG_3650, CNBG_5553, CNBG_1089, CNBG_3274, CNBG_0746, CNBG_1396, CNBG_1921, CNBG_5896 -> Steroid biosynthesis
CNBG_0438, CNBG_0513, CNBG_1043, CNBG_0697, CNBG_1537, CNBG_3598, CNBG_3650, CNBG_1089, CNBG_3274, CNBG_0746, CNBG_1396, CNBG_5896 -> Steroid biosynthesis
CNBG_1043, CNBG_3598, CNBG_3274, CNBG_0746, CNBG_1396 -> Fatty acid hydroxylase, and Squalene/phytoene synthase
CNBG_0005, CNBG_0085, CNBG_0778, CNBG_0755, CNBG_1128, CNBG_1133, CNBG_0162, CNBG_1175, CNBG_1565, CNBG_1993, CNBG_2235, CNBG_2468, CNBG_2252, CNBG_2982, CNBG_4044, CNBG_3732, CNBG_3879, CNBG_4418, CNBG_4320, CNBG_3632, CNBG_4663, CNBG_4988, CNBG_5108, CNBG_4950, CNBG_4432, CNBG_4897, CNBG_5968, CNBG_6073, CNBG_6078, CNBG_5828, CNBG_5217, CNBG_5452, CNBG_5632, CNBG_5760, CNBG_0174, CNBG_1429, CNBG_1839, CNBG_3524, CNBG_4148, CNBG_4369, CNBG_5124, CNBG_5329, CNBG_5559, CNBG_0111, CNBG_0241, CNBG_0871, CNBG_2371, CNBG_3231, CNBG_3631, CNBG_3900, CNBG_4516, CNBG_5141, CNBG_5251, CNBG_6131, CNBG_9213, CNBG_9391 -> Mixed, incl. Actin filament binding, and Fungal specific transcription factor domain
CNBG_0005, CNBG_0085, CNBG_0778, CNBG_0755, CNBG_1128, CNBG_1133, CNBG_0162, CNBG_1175, CNBG_1993, CNBG_2235, CNBG_2468, CNBG_2252, CNBG_2982, CNBG_3732, CNBG_3879, CNBG_4418, CNBG_3632, CNBG_4663, CNBG_4988, CNBG_5108, CNBG_4950, CNBG_5968, CNBG_6073, CNBG_6078, CNBG_5828, CNBG_5217, CNBG_5452, CNBG_5632, CNBG_5760, CNBG_0174, CNBG_1429, CNBG_1839, CNBG_3524, CNBG_4148, CNBG_4369, CNBG_5124, CNBG_5329, CNBG_5559, CNBG_0111, CNBG_0241, CNBG_0871, CNBG_2371, CNBG_3231, CNBG_3631, CNBG_3900, CNBG_4516, CNBG_5141, CNBG_5251, CNBG_9213, CNBG_9391 -> Mixed, incl. Actin filament binding, and Fungal specific transcription factor domain
CNBG_4565, CNBG_5233, CNBG_2676, CNBG_9030, CNBG_9029 -> Isopentenyl diphosphate metabolic process, and Polyprenyl synthetase
CNBG_0005, CNBG_0085, CNBG_0778, CNBG_0755, CNBG_1128, CNBG_1133, CNBG_0162, CNBG_1175, CNBG_2235, CNBG_3732, CNBG_3879, CNBG_4418, CNBG_3632, CNBG_4663, CNBG_4988, CNBG_5108, CNBG_6073, CNBG_6078, CNBG_5632, CNBG_1429, CNBG_1839, CNBG_4148, CNBG_4369, CNBG_5124, CNBG_5329, CNBG_5559, CNBG_0241, CNBG_2371, CNBG_3231, CNBG_3631, CNBG_3900, CNBG_5251, CNBG_9213, CNBG_9391 -> Mixed, incl. Actin filament binding, and EF-hand, calcium binding motif
CNBG_0328, CNBG_0718, CNBG_0970, CNBG_0257, CNBG_0997, CNBG_2265, CNBG_2580, CNBG_4079, CNBG_3932, CNBG_3707, CNBG_4186, CNBG_4985, CNBG_5630, CNBG_4852, CNBG_0499, CNBG_1379, CNBG_1709, CNBG_1974, CNBG_5884, CNBG_1056, CNBG_5591, CNBG_9525 -> Biosynthesis of unsaturated fatty acids
CNBG_0328, CNBG_0718, CNBG_0970, CNBG_0997, CNBG_2265, CNBG_2580, CNBG_4079, CNBG_3932, CNBG_3707, CNBG_4186, CNBG_4985, CNBG_4852, CNBG_0499, CNBG_1709, CNBG_5884, CNBG_1056, CNBG_5591 -> Synthesis of very long-chain fatty acyl-CoAs, and Fatty acid desaturase
CNBG_0328, CNBG_0718, CNBG_0970, CNBG_0997, CNBG_2265, CNBG_2580, CNBG_4079, CNBG_3707, CNBG_4186, CNBG_0499, CNBG_5884, CNBG_5591 -> Synthesis of very long-chain fatty acyl-CoAs, and Fatty acid desaturase
CNBG_0718, CNBG_0970, CNBG_2580, CNBG_4079, CNBG_3707, CNBG_4186, CNBG_5591 -> Fatty acid desaturase, and Fatty acid elongation
CNBG_0005, CNBG_0085, CNBG_0778, CNBG_0755, CNBG_1128, CNBG_1133, CNBG_0162, CNBG_1175, CNBG_2235, CNBG_3879, CNBG_4418, CNBG_3632, CNBG_4988, CNBG_6073, CNBG_5632, CNBG_1429, CNBG_1839, CNBG_4148, CNBG_4369, CNBG_5124, CNBG_5329, CNBG_5559, CNBG_0241, CNBG_2371, CNBG_3231, CNBG_3631, CNBG_3900, CNBG_5251, CNBG_9391 -> Mixed, incl. Actin filament binding, and EF-hand, calcium binding motif
CNBG_0477, CNBG_2065, CNBG_2303, CNBG_2200, CNBG_1972, CNBG_2737, CNBG_3377, CNBG_4405, CNBG_4918, CNBG_3956, CNBG_5563, CNBG_5655, CNBG_0384, CNBG_0544, CNBG_0819, CNBG_5504, CNBG_0081, CNBG_0476, CNBG_5521, CNBG_9121 -> Mixed, incl. Photosynthesis, and Multifunctional anion exchangers
CNBG_0477, CNBG_2200, CNBG_3377, CNBG_4918, CNBG_3956, CNBG_0544, CNBG_0081, CNBG_0476, CNBG_5521, CNBG_9121 -> Mixed, incl. Multifunctional anion exchangers, and Acyl transferase/acyl hydrolase/lysophospholipase
CNBG_3956, CNBG_0544, CNBG_0081, CNBG_0476, CNBG_5521 -> STAS domain, and Acyl transferase/acyl hydrolase/lysophospholipase
CNBG_2303, CNBG_1972, CNBG_2737, CNBG_0819, CNBG_5504 -> Tyrosine phosphatase family, and Inositol diphosphate tetrakisphosphate diphosphatase activity
CNBG_0005, CNBG_0085, CNBG_0778, CNBG_1128, CNBG_1133, CNBG_0162, CNBG_2235, CNBG_3879, CNBG_4418, CNBG_3632, CNBG_6073, CNBG_5632, CNBG_1429, CNBG_1839, CNBG_4148, CNBG_4369, CNBG_5124, CNBG_5329, CNBG_0241, CNBG_3231, CNBG_3631, CNBG_3900, CNBG_5251, CNBG_9391 -> Mixed, incl. Myosin II complex, and Calmodulin binding
CNBG_4737, CNBG_5947, CNBG_0194, CNBG_1199, CNBG_2954 -> Membrane transport protein, and Basic region leucin zipper
CNBG_1188, CNBG_2163, CNBG_2220, CNBG_6000, CNBG_9570 -> L-ornithine transmembrane transporter activity, and Bacterial alpha-L-rhamnosidase 6 hairpin glycosidase domain
CNBG_1190, CNBG_1330, CNBG_1735, CNBG_2398, CNBG_3035, CNBG_2702, CNBG_4152, CNBG_4463, CNBG_4161, CNBG_3951, CNBG_5235, CNBG_6120, CNBG_0199, CNBG_0734, CNBG_1284, CNBG_1649, CNBG_1944, CNBG_4289, CNBG_4729, CNBG_4949, CNBG_5004, CNBG_6099, CNBG_0331, CNBG_0621, CNBG_1596, CNBG_4065, CNBG_5236, CNBG_6176, CNBG_9346, CNBG_9146, CNBG_9145 -> Sphingolipid metabolism, and Heme biosynthetic process
CNBG_1330, CNBG_4463, CNBG_5235, CNBG_0734, CNBG_1284, CNBG_4289, CNBG_4949, CNBG_6099, CNBG_0621, CNBG_5236, CNBG_9146, CNBG_9145 -> Sphingolipid metabolism
CNBG_5235, CNBG_6099, CNBG_0621, CNBG_5236, CNBG_9146, CNBG_9145 -> Ceramide biosynthetic process, and Sphingosine hydroxylase activity
CNBG_1128, CNBG_0162, CNBG_3879, CNBG_3632, CNBG_1429, CNBG_1839, CNBG_5124, CNBG_5329, CNBG_3231, CNBG_3631, CNBG_3900, CNBG_5251, CNBG_9391 -> Mixed, incl. Myosin II complex, and Actin filament bundle
CNBG_1128, CNBG_0162, CNBG_3879, CNBG_1839, CNBG_5329, CNBG_3231, CNBG_3900 -> Mixed, incl. Myosin II complex, and RasGAP C-terminus
CNBG_1190, CNBG_1735, CNBG_2398, CNBG_3035, CNBG_4161, CNBG_3951, CNBG_6120, CNBG_0199, CNBG_1649, CNBG_1944, CNBG_4729, CNBG_5004, CNBG_0331, CNBG_6176, CNBG_9346 -> Heme biosynthetic process, and Palmitoyltransferase complex
CNBG_3035, CNBG_0199, CNBG_1649, CNBG_4729, CNBG_9346 -> Siroheme metabolic process, and Protoporphyrinogen IX metabolic process
CNBG_1190, CNBG_3951, CNBG_6120, CNBG_1944, CNBG_5004, CNBG_0331 -> Palmitoyltransferase complex, and Biotin metabolic process
CNBG_0155, CNBG_0220, CNBG_0723, CNBG_0455, CNBG_1143, CNBG_1483, CNBG_0552, CNBG_1683, CNBG_1480, CNBG_1540, CNBG_0747, CNBG_1950, CNBG_2010, CNBG_1367, CNBG_2428, CNBG_2548, CNBG_2583, CNBG_2698, CNBG_1812, CNBG_2810, CNBG_1957, CNBG_3468, CNBG_2642, CNBG_2697, CNBG_3660, CNBG_4024, CNBG_4204, CNBG_4214, CNBG_3282, CNBG_3959, CNBG_4468, CNBG_3527, CNBG_4798, CNBG_5025, CNBG_5248, CNBG_4542, CNBG_4972, CNBG_5958, CNBG_5247, CNBG_0434, CNBG_1424, CNBG_1524, PSD1, CNBG_2444, CNBG_3254, CNBG_3469, CNBG_3494, CNBG_4829, CNBG_5269, CNBG_5629, CNBG_5874, CNBG_5904, CNBG_0186, CNBG_1091, CNBG_2121, CNBG_5986, CNBG_9629, CNBG_9397, CNBG_9404 -> Glycerophospholipid metabolism, and Fatty acid biosynthesis
CNBG_0220, CNBG_0723, CNBG_1143, CNBG_1483, CNBG_0552, CNBG_1480, CNBG_1540, CNBG_0747, CNBG_1950, CNBG_2010, CNBG_2428, CNBG_2548, CNBG_2698, CNBG_1812, CNBG_2810, CNBG_1957, CNBG_3468, CNBG_2642, CNBG_2697, CNBG_4024, CNBG_4204, CNBG_4214, CNBG_3282, CNBG_3959, CNBG_4468, CNBG_3527, CNBG_4798, CNBG_5025, CNBG_4972, CNBG_5958, CNBG_0434, CNBG_1424, CNBG_1524, PSD1, CNBG_2444, CNBG_3254, CNBG_3469, CNBG_3494, CNBG_4829, CNBG_5269, CNBG_5629, CNBG_5874, CNBG_5904, CNBG_1091, CNBG_2121, CNBG_5986, CNBG_9629, CNBG_9404 -> Glycerophospholipid metabolism
CNBG_0220, CNBG_0723, CNBG_1143, CNBG_0552, CNBG_1540, CNBG_1950, CNBG_2010, CNBG_2548, CNBG_2698, CNBG_1812, CNBG_1957, CNBG_3468, CNBG_2697, CNBG_4024, CNBG_4204, CNBG_3282, CNBG_3959, CNBG_4468, CNBG_3527, CNBG_4798, CNBG_5025, CNBG_4972, CNBG_0434, CNBG_1424, CNBG_1524, PSD1, CNBG_2444, CNBG_3254, CNBG_3469, CNBG_3494, CNBG_4829, CNBG_5269, CNBG_5629, CNBG_5874, CNBG_5904, CNBG_2121, CNBG_5986, CNBG_9629, CNBG_9404 -> Glycerophospholipid metabolism
CNBG_0220, CNBG_0723, CNBG_1143, CNBG_0552, CNBG_1540, CNBG_1950, CNBG_2010, CNBG_2548, CNBG_1957, CNBG_3468, CNBG_2697, CNBG_4204, CNBG_3282, CNBG_3959, CNBG_4468, CNBG_3527, CNBG_5025, CNBG_4972, CNBG_0434, CNBG_1524, PSD1, CNBG_2444, CNBG_3254, CNBG_3469, CNBG_3494, CNBG_4829, CNBG_5269, CNBG_5629, CNBG_5874, CNBG_5904, CNBG_5986, CNBG_9629, CNBG_9404 -> Glycerophospholipid metabolism
